Histidine metabolism in Deferribacter desulfuricans SSM1
Subsystem of EMBL GEMs Deferribacter desulfuricans SSM1, a genome-scale metabolic model of Deferribacter desulfuricans SSM1. It holds 13 reactions and 14 genes.
The model file names no subsystems; reactions are grouped by the subsystem or pathway that their identifiers have in BiGG, VMH, KEGG or MetaCyc, so a group may be only a fragment of its pathway.

1. Histidinol-phosphatase (HISTP), EC 3.1.3.15
   H2O + L-Histidinol phosphate → L-Histidinol + Phosphate  (cytosol)
   Genes: WP_013006804.1 or WP_013008205.1

2. Histidinol dehydrogenase (HISTD), EC 1.1.1.23
   H2O + L-Histidinol + 2 NAD+ → 3 H+ + L-Histidine + 2 NADH  (cytosol)
   Genes: WP_013008661.1

3. Histidase r (HISDr), EC 4.3.1.3
   L-Histidine → Ammonium + Urocanate  (cytosol)
   Genes: WP_013007653.1

4. Urocanase (URCN), EC 4.2.1.49
   H2O + Urocanate → 4-Imidazolone-5-propanoate  (cytosol)
   Genes: WP_013007654.1

5. Imidazolonepropionase (IZPN), EC 3.5.2.7
   H2O + 4-Imidazolone-5-propanoate → H+ + N-Formimidoyl-L-glutamate  (cytosol)
   Genes: WP_013007656.1

6. Formimidoylglutamase (FGLU), EC 3.5.3.8
   H+ + H2O + N-Formimidoyl-L-glutamate → L-Glutamate + Formamide  (cytosol)
   Genes: WP_013007655.1

7. Phosphoribosylpyrophosphate synthetase (PRPPS), EC 2.7.6.1
   ATP + Alpha-D-Ribose 5-phosphate ⇌ AMP + H+ + 5-Phospho-alpha-D-ribose 1-diphosphate  (cytosol)
   Genes: WP_013007203.1

8. ATP phosphoribosyltransferase (ATPPRT), EC 2.4.2.17
   ATP + 5-Phospho-alpha-D-ribose 1-diphosphate → Diphosphate + 1-(5-Phosphoribosyl)-ATP  (cytosol)
   Genes: WP_013006863.1

9. Phosphoribosyl-ATP pyrophosphatase (PRATPP), EC 3.6.1.31
   H2O + 1-(5-Phosphoribosyl)-ATP → H+ + Diphosphate + 1-(5-Phosphoribosyl)-AMP  (cytosol)
   Genes: WP_013008601.1

10. Phosphoribosyl-AMP cyclohydrolase (PRAMPC), EC 3.5.4.19
   H2O + 1-(5-Phosphoribosyl)-AMP → 1-(5-Phosphoribosyl)-5-[(5-phosphoribosylamino)methylideneamino]imidazole-4-carboxamide  (cytosol)
   Genes: WP_013008430.1 or WP_013008601.1

11. 1-(5-phosphoribosyl)-5-[(5-phosphoribosylamino)methylideneamino)imidazole-4-carboxamide isomerase (PRMICI), EC 5.3.1.16
   1-(5-Phosphoribosyl)-5-[(5-phosphoribosylamino)methylideneamino]imidazole-4-carboxamide ⇌ 5-[(5-phospho-1-deoxyribulos-1-ylamino)methylideneamino]-1-(5-phosphoribosyl)imidazole-4-carboxamide  (cytosol)
   Genes: WP_013006802.1

12. Imidazole-glycerol-3-phosphate synthase (IG3PS), EC 4.1.3.-
   L-Glutamine + 5-[(5-phospho-1-deoxyribulos-1-ylamino)methylideneamino]-1-(5-phosphoribosyl)imidazole-4-carboxamide → 5-Amino-1-(5-Phospho-D-ribosyl)imidazole-4-carboxamide + D-erythro-1-(Imidazol-4-yl)glycerol 3-phosphate + L-Glutamate + H+  (cytosol)
   Genes: WP_013006803.1 and WP_013008602.1

13. Imidazoleglycerol-phosphate dehydratase (IGPDH), EC 4.2.1.19
   D-erythro-1-(Imidazol-4-yl)glycerol 3-phosphate → H2O + 3-(Imidazol-4-yl)-2-oxopropyl phosphate  (cytosol)
   Genes: WP_013006804.1

Genes: WP_013006863.1, WP_013007655.1, WP_013007653.1, WP_013008661.1, WP_013006804.1, WP_013008205.1, WP_013006803.1, WP_013008602.1, WP_013007656.1, WP_013008430.1, WP_013008601.1, WP_013006802.1, WP_013007203.1, WP_013007654.1